Folate biosynthesis - Candidatus Nanopelagicus abundans
KEGG pathway nab00790
Organism: Candidatus Nanopelagicus abundans (Prokaryotes > Bacteria > Actinomycetota > Nanopelagicus)
The steps and any description are KEGG's general ones. This genome's genes are matched to them by orthology.
Only part of this genome's gene assignments is listed here.
Class: Metabolism > Metabolism of cofactors and vitamins

[Reactions]
* GTP => Formamidopyrimidine nucleoside triphosphate. GTP + H2O <=> Formamidopyrimidine nucleoside triphosphate (R00428, EC 3.5.4.16). Catalysed by GTP cyclohydrolase IA: B1sIIB91_00180.
* Formamidopyrimidine nucleoside triphosphate => 2,5-Diaminopyrimidine nucleoside triphosphate. Formamidopyrimidine nucleoside triphosphate + H2O <=> 2,5-Diaminopyrimidine nucleoside triphosphate + Formate (R05046, EC 3.5.4.16). Catalysed by GTP cyclohydrolase IA: B1sIIB91_00180.
* 2,5-Diaminopyrimidine nucleoside triphosphate <=> 2,5-Diamino-6-(5'-triphosphoryl-3',4'-trihydroxy-2'-oxopentyl)-amino-4-oxopyrimidine (R05048, EC 3.5.4.16). Catalysed by GTP cyclohydrolase IA: B1sIIB91_00180.
* 2,5-Diamino-6-(5'-triphosphoryl-3',4'-trihydroxy-2'-oxopentyl)-amino-4-oxopyrimidine => 7,8-Dihydroneopterin 3'-triphosphate. 7,8-Dihydroneopterin 3'-triphosphate + H2O <=> 2,5-Diamino-6-(5'-triphosphoryl-3',4'-trihydroxy-2'-oxopentyl)-amino-4-oxopyrimidine (R04639, EC 3.5.4.16). Catalysed by GTP cyclohydrolase IA: B1sIIB91_00180.
* 7,8-Dihydroneopterin => 6-(Hydroxymethyl)-7,8-dihydropterin. 7,8-Dihydroneopterin <=> Glycolaldehyde + 6-(Hydroxymethyl)-7,8-dihydropterin (R03504, EC 4.1.2.25). Catalysed by 7,8-dihydroneopterin aldolase/epimerase/oxygenase: B1sIIB91_00190.
* GTP => 2,5-Diamino-6-(5-phospho-D-ribosylamino)pyrimidin-4(3H)-one. GTP + 4 H2O <=> Formate + 2,5-Diamino-6-(5-phospho-D-ribosylamino)pyrimidin-4(3H)-one + 2 Orthophosphate (R00425, EC 3.5.4.25). Catalysed by 3,4-dihydroxy 2-butanone 4-phosphate synthase / GTP cyclohydrolase II: B1sIIB91_04775.
* 7,8-Dihydroneopterin => 7,8-Dihydroxanthopterin. 7,8-Dihydroneopterin + Oxygen <=> 7,8-Dihydroxanthopterin + Formate + Glycolaldehyde (R11037, EC 1.13.11.81). Catalysed by 7,8-dihydroneopterin aldolase/epimerase/oxygenase: B1sIIB91_00190.
* 7,8-Dihydroneopterin <=> 7,8-Dihydromonapterin (R11073, EC 5.1.99.8). Catalysed by 7,8-dihydroneopterin aldolase/epimerase/oxygenase: B1sIIB91_00190.
* Chorismate => 4-Amino-4-deoxychorismate. Chorismate + L-Glutamine <=> 4-Amino-4-deoxychorismate + L-Glutamate (R01716, EC 2.6.1.85). Catalysed by para-aminobenzoate synthetase component II: B1sIIB91_05810.
